A KEGG organism pathway
Organism: Platalea leucorodia (Eurasian spoonbill) (Eukaryotes > Animals > Birds > Pelecaniformes)
The steps and any description are KEGG's general ones. This genome's genes are matched to them by orthology.
Only part of this genome's gene assignments is listed here.

Interactions and regulation (reference wiring, genes placed by orthology)
TRIM25 activates RIGI by ubiquitination.
RIGI activates MAVS.
MAVS indirectly activates CHUK.
MAVS activates TRAF3.
IFIH1 activates MAVS.
IRAK4 activates CHUK.
LOC309602060 activates IFNAR2.
IFNAR2 binds JAK1.
JAK1 activates STAT1 by phosphorylation.
LOC309601688 activates IFNAR2.
IFNG activates IFNGR1.
IFNGR1 binds JAK1/JAK2.
JAK1/JAK2 activates STAT1 by phosphorylation.
SOCS3 inhibits STAT1.
PIK3R2 group (PIK3R2, PIK3R1, PIK3CA, PIK3CB, PIK3CD, LOC309590456, LOC309601995) activates Phosphatidylinositol-3,4,5-trisphosphate.
BID activates BAK1.
APAF1 activates CASP9.
CASP9 activates CASP3.

Genes
PIK3CA (309594466): phosphatidylinositol-4,5-bisphosphate 3-kinase catalytic subunit alpha/beta/delta [K00922; EC 2.7.1.153]
PIK3CB (309594651): phosphatidylinositol-4,5-bisphosphate 3-kinase catalytic subunit alpha/beta/delta [K00922; EC 2.7.1.153]
PIK3CD (309598441): phosphatidylinositol-4,5-bisphosphate 3-kinase catalytic subunit alpha/beta/delta [K00922; EC 2.7.1.153]
RNASEL (309591001): ribonuclease L [K01165]
LOC309587126 (309587126): trypsin [K01312; EC 3.4.21.4]
LOC309599440 (309599440): trypsin [K01312; EC 3.4.21.4]
LOC309600689 (309600689): trypsin [K01312; EC 3.4.21.4]
APAF1 (309588657): apoptotic protease-activating factor [K02084]
CDK6 (309597339): cyclin-dependent kinase 6 [K02091; EC 2.7.11.22]
CASP3 (309592711): caspase 3 [K02187; EC 3.4.22.56]
FADD (309593491): FAS-associated death domain protein [K02373]
LOC309590456 (309590456): phosphoinositide-3-kinase regulatory subunit alpha/beta/delta [K02649]
PIK3R2 (309599550): phosphoinositide-3-kinase regulatory subunit alpha/beta/delta [K02649]
LOC309601995 (309601995): phosphoinositide-3-kinase regulatory subunit alpha/beta/delta [K02649]
PIK3R1 (309602384): phosphoinositide-3-kinase regulatory subunit alpha/beta/delta [K02649]
TNFRSF1A (309603349): tumor necrosis factor receptor superfamily member 1A [K03158]
TRADD (309593946): tumor necrosis factor receptor type 1-associated DEATH domain protein [K03171]
TRAF3 (309592895): TNF receptor-associated factor 3 [K03174]
EIF2S1 (309592848): translation initiation factor 2 subunit 1 [K03237]
RAF1 (309595320): RAF proto-oncogene serine/threonine-protein kinase [K04366; EC 2.7.11.1]
MAPK1 (309596697): mitogen-activated protein kinase 1/3 [K04371; EC 2.7.11.24]
FASLG (309590787): tumor necrosis factor ligand superfamily member 6 [K04389]
CASP9 (309598460): caspase 9 [K04399; EC 3.4.22.62]
JAK2 (309603006): Janus kinase 2 [K04447; EC 2.7.10.2]
CHUK (309589123): inhibitor of nuclear factor kappa-B kinase subunit alpha [K04467; EC 2.7.11.10]
LOC309601562 (309601562): interleukin 1 beta [K04519]
LOC309602190 (309602190): interleukin 1 beta [K04519]
IFNG (309589191): interferon gamma [K04687]
SOCS3 (309597349): suppressor of cytokine signaling 3 [K04696]
BID (309589863): BH3 interacting domain death agonist [K04726]
IRAK4 (309589278): interleukin-1 receptor-associated kinase 4 [K04733; EC 2.7.11.1]
IFNAR2 (309602333): interferon receptor 2 [K05131]
IFNGR1 (309588509): interferon gamma receptor 1 [K05132]
TLR3 (309592226): toll-like receptor 3 [K05401]
IL6 (309588579): interleukin 6 [K05405]
LOC309602060 (309602060): interferon alpha [K05414]
LOC309601688 (309601688): interferon beta [K05415]
LOC309592500 (309592500): interleukin 12B [K05425]
IL12B (309596003): interleukin 12B [K05425]
IL18 (309599404): interleukin 18 [K05482]
VDAC1 (309596395): voltage-dependent anion channel protein 1 [K05862]
SLC25A6 (309587006): solute carrier family 25 (mitochondrial adenine nucleotide translocator), member 4/5/6/31 [K05863]
SLC25A31 (309592161): solute carrier family 25 (mitochondrial adenine nucleotide translocator), member 4/5/6/31 [K05863]
SLC25A4 (309592706): solute carrier family 25 (mitochondrial adenine nucleotide translocator), member 4/5/6/31 [K05863]
SLC25A5 (309595911): solute carrier family 25 (mitochondrial adenine nucleotide translocator), member 4/5/6/31 [K05863]
CIITA (309590896): MHC class II transactivator [K08060; EC 2.7.11.1]
DNAJC3 (309586634): DnaJ homolog subfamily C member 3 [K09523]
TMPRSS4 (309599266): transmembrane protease serine 4 [K09635; EC 3.4.21.-]
CCND3 (309599102): G1/S-specific cyclin-D3 [K10152]
TRIM25 (309597537): tripartite motif-containing protein 25 [K10652; EC 2.3.2.27]
JAK1 (309591362): Janus kinase 1 [K11217; EC 2.7.10.2]
STAT1 (309591680): signal transducer and activator of transcription 1 [K11220]
LOC309597950 (309597950): C-C motif chemokine 5 [K12499]
RIGI (309602915): ATP-dependent RNA helicase DDX58 [K12646; EC 5.6.2.6]
IFIH1 (309590837): interferon-induced helicase C domain-containing protein 1 [K12647; EC 5.6.2.6]
MAVS (309592663): mitochondrial antiviral-signaling protein [K12648]
NLRX1 (309599359): NLR family member X1 [K12653]
ADAR (309600727): double-stranded RNA-specific adenosine deaminase [K12968; EC 3.5.4.37]
BAK1 (309599137): Bcl-2 homologous antagonist/killer [K14021]
NXT2 (309595947): NTF2-related export protein 1/2 [K14285]
XPO1 (309588330): exportin-1 [K14290]
PABPN1L (309594413): polyadenylate-binding protein 2 [K14396]
CPSF4 (309591628): cleavage and polyadenylation specificity factor subunit 4 [K14404]
CPSF4L (309597286): cleavage and polyadenylation specificity factor subunit 4 [K14404]
LOC309604528 (309604528): interferon-induced GTP-binding protein Mx [K14754]
KPNA5 (309587516): importin subunit alpha-6/7 [K15042]
KPNA6 (309598590): importin subunit alpha-6/7 [K15042]
KPNA7 (309591069): importin subunit alpha-1/8 [K15043]
KPNA2 (309597225): importin subunit alpha-1/8 [K15043]
PRKCB (309590903): classical protein kinase C beta type [K19662; EC 2.7.11.13]

The pathway described above: Influenza A - Platalea leucorodia (Eurasian spoonbill)
KEGG pathway plec05164
Class: Human Diseases > Infectious disease: viral
